Organism: Digitaria exilis
Source: MapMan bin assignment (PLAZA 5.0)

Genes assigned to this bin (12):
Dexi1A01G0009150, Dexi1A01G0031770, Dexi1B01G0008850, Dexi1B01G0030750, Dexi2A01G0028970, Dexi2B01G0027840, Dexi3A01G0012000, Dexi3B01G0012150, Dexi7A01G0000870, Dexi9A01G0012110, Dexi9A01G0012120, Dexi9B01G0016260

MapMan bin: Phytohormone action > ethylene > perception and signal transduction > receptor protein (ETR/ERS)
Identifier: 11.5.2.1
Parent bin: Phytohormone action > ethylene > perception and signal transduction
